RNA processing > organelle machinery > RNA modification > C-to-U RNA editing > PPR-type RNA editing factor activities > RNA editing factor (MEF10)
Aegilops tauschii, MapMan bin assignment (PLAZA 5.0)

Identifier: 16.11.3.3.4.8
Parent bin: RNA processing > organelle machinery > RNA modification > C-to-U RNA editing > PPR-type RNA editing factor activities

Genes assigned to this bin (2):
- AET2Gv21053300
- AET3Gv20775700
